Organism: Actinomadura citrea. Proteins placed by automatic annotation (unreviewed entries).

Other members. Genes: pafA (BJ999_004552, A0A7Y9KEB9)

Pathway: protein pupylation (protein modification) in Actinomadura citrea.
